A KEGG organism pathway
Organism: Streptomyces profundus (Prokaryotes > Bacteria > Actinomycetota > Streptomyces)
Projected from a reference pathway through KEGG orthologs, so not all of it need apply to this organism.

Reaction sequence 1 (genes listed for only part of it)
1. D-Glucose 1-phosphate => ADP-glucose. Reaction R00948. No gene is listed for this step.
2. ADP-glucose => Amylose. Reaction R02421. No gene is listed for this step.
3. Amylose <=> Starch (R02110, EC 2.4.1.18). Catalysed by 1,4-alpha-glucan branching enzyme: glgB (K4G22_06930).
4. Starch => Maltodextrin. Starch + n H2O <=> (n+1) Maltodextrin (R11261, EC 3.2.1.68). Catalysed by isoamylase: glgX (K4G22_06845).
5. Maltodextrin <=> 1-alpha-D-[(1->4)-alpha-D-Glucosyl](n-1)-alpha-D-glucopyranoside (R01824, EC 5.4.99.15). Catalysed by (1->4)-alpha-D-glucan 1-alpha-D-glucosylmutase: treY (K4G22_25165).
6. 1-alpha-D-[(1->4)-alpha-D-Glucosyl](n-1)-alpha-D-glucopyranoside => alpha,alpha-Trehalose. 1-alpha-D-[(1->4)-alpha-D-Glucosyl](n-1)-alpha-D-glucopyranoside + H2O <=> alpha,alpha-Trehalose + Maltodextrin (R11256, EC 3.2.1.141). Catalysed by maltooligosyltrehalose trehalohydrolase: treZ (K4G22_25135).

Further reactions
* D-Glucose 1-phosphate => UDP-glucose. UTP + D-Glucose 1-phosphate <=> Diphosphate + UDP-glucose (R00289, EC 2.7.7.9). Catalysed by UTP--glucose-1-phosphate uridylyltransferase: galU (K4G22_17755), K4G22_18095.
* Starch => D-Glucose 1-phosphate. Starch + Orthophosphate <=> Amylose + D-Glucose 1-phosphate (R02111, EC 2.4.1.1). Catalysed by glycogen phosphorylase: glgP (K4G22_06880); 4-alpha-glucanotransferase: malQ (K4G22_21045).
* D-Glucose => D-Glucose 6-phosphate. ATP + D-Glucose <=> ADP + D-Glucose 6-phosphate (R00299, EC 2.7.1.2). Catalysed by glucokinase: K4G22_00180, K4G22_05405, K4G22_17020, K4G22_25445.
* D-Glucose 6-phosphate <=> D-Fructose 6-phosphate (R00771, EC 5.3.1.9). Catalysed by glucose-6-phosphate isomerase: pgi (K4G22_04545).
* UDP-glucose + D-Glucose 6-phosphate => alpha,alpha'-Trehalose 6-phosphate. UDP-glucose + alpha-D-Glucose 6-phosphate <=> UDP + alpha,alpha'-Trehalose 6-phosphate (R02737, EC 2.4.1.15). Catalysed by trehalose 6-phosphate synthase: K4G22_17040.
* alpha,alpha'-Trehalose 6-phosphate => alpha,alpha-Trehalose. alpha,alpha'-Trehalose 6-phosphate + H2O <=> alpha,alpha-Trehalose + Orthophosphate (R02778, EC 3.1.3.12). Catalysed by trehalose 6-phosphate phosphatase: otsB (K4G22_17035).
* alpha-Maltose 1-phosphate => Amylose. alpha-Maltose 1-phosphate + Amylose(n) <=> Orthophosphate + Amylose(n+2) (R09994, EC 2.4.99.16). Catalysed by starch synthase (maltosyl-transferring): K4G22_06915.
* Cellulose => Cellobiose. Cellulose + H2O <=> Cellulose + Cellobiose (R02886, EC 3.2.1.91). Catalysed by cellulose 1,4-beta-cellobiosidase: K4G22_20015, K4G22_31350.
* Cellobiose => D-Glucose. Cellobiose + H2O <=> 2 D-Glucose (R00306, EC 3.2.1.21). Catalysed by beta-glucosidase: K4G22_08015, K4G22_24190, K4G22_29100; beta-glucosidase: K4G22_18240, K4G22_19980, K4G22_28725, K4G22_28950.
* 6-Phospho-beta-D-glucosyl-(1,4)-D-glucose => D-Glucose 6-phosphate + D-Glucose. 6-Phospho-beta-D-glucosyl-(1,4)-D-glucose + H2O <=> D-Glucose + D-Glucose 6-phosphate (R00839, EC 3.2.1.86). Catalysed by 6-phospho-beta-glucosidase: K4G22_21960.
* Cellulose => Cellodextrin. Cellulose + H2O <=> Cellulose + Cellodextrin (R11307, EC 3.2.1.4). Catalysed by endoglucanase: K4G22_03125, K4G22_07015, K4G22_10405, K4G22_11715, K4G22_23645, K4G22_29380, K4G22_31170.
* Cellodextrin => Cellobiose + D-Glucose. Cellodextrin + (n-2) H2O <=> (n-2) D-Glucose + Cellobiose (R02887, EC 3.2.1.21). Catalysed by beta-glucosidase: K4G22_08015, K4G22_24190, K4G22_29100; beta-glucosidase: K4G22_18240, K4G22_19980, K4G22_28725, K4G22_28950.
* Cellodextrin <=> Cellobiose (R11308, EC 3.2.1.4, 3.2.1.91). Catalysed by endoglucanase: K4G22_03125, K4G22_07015, K4G22_10405, K4G22_11715, K4G22_23645, K4G22_29380, K4G22_31170; cellulose 1,4-beta-cellobiosidase: K4G22_20015, K4G22_31350.
* Starch <=> Dextrin + Maltose (R02112, EC 3.2.1.1). Catalysed by alpha-amylase: K4G22_02710, K4G22_18065; maltose alpha-D-glucosyltransferase / alpha-amylase: treS (K4G22_06920).
* Maltose => D-Glucose. Maltose + H2O <=> 2 D-Glucose (R00028, EC 3.2.1.20). Catalysed by alpha-glucosidase: K4G22_03615, K4G22_05795, K4G22_24690.
* Maltose <=> alpha,alpha-Trehalose (R01557, EC 5.4.99.16). Catalysed by maltose alpha-D-glucosyltransferase / alpha-amylase: treS.
* Maltose => D-Glucose + Amylose. Amylose + n D-Glucose <=> n Maltose (R05196, EC 2.4.1.25). Catalysed by 4-alpha-glucanotransferase: malQ.
* Maltose => alpha-Maltose 1-phosphate. ATP + Maltose <=> ADP + alpha-Maltose 1-phosphate (R09945, EC 2.7.1.175). Catalysed by maltokinase: K4G22_06925.
* Maltodextrin => Maltose. Maltodextrin + H2O <=> Maltose (R11262, EC 3.2.1.1). Catalysed by alpha-amylase: K4G22_02710, K4G22_18065; maltose alpha-D-glucosyltransferase / alpha-amylase: treS.
* Sucrose => D-Glucose + D-Fructose. Sucrose + H2O <=> D-Fructose + D-Glucose (R00801, EC 3.2.1.20, 3.2.1.26). Catalysed by alpha-glucosidase: K4G22_03615, K4G22_05795, K4G22_24690; beta-fructofuranosidase: K4G22_06445.
* D-Fructose => D-Fructose 6-phosphate. ATP + D-Fructose <=> ADP + D-Fructose 6-phosphate (R00760, EC 2.7.1.4). Catalysed by fructokinase: K4G22_06415, K4G22_28395.
* Sucrose 6-phosphate => D-Fructose + D-Glucose 6-phosphate. Sucrose 6-phosphate + H2O <=> D-Fructose + D-Glucose 6-phosphate (R03921, EC 3.2.1.26). Catalysed by beta-fructofuranosidase: K4G22_06445.
* Levan => Levanbiose. Levan + H2O <=> Levan + Levanbiose (R10784, EC 3.2.1.64). Catalysed by levanbiose-producing levanase: K4G22_06420.
* beta-D-Glucoside => D-Glucose. beta-D-Glucoside + H2O <=> D-Glucose + ROH (R03527, EC 3.2.1.21). Catalysed by beta-glucosidase: K4G22_08015, K4G22_24190, K4G22_29100; beta-glucosidase: K4G22_18240, K4G22_19980, K4G22_28725, K4G22_28950.

This pathway is Starch and sucrose metabolism - Streptomyces profundus.
KEGG pathway sprf00500
Class: Metabolism > Carbohydrate metabolism
